Organism: Nitrosarchaeum koreense MY1. Proteins placed by automatic annotation (unreviewed entries).

Sub-pathway: thiamine diphosphate from thiamine phosphate
Step 1 of 1: thiamine-phosphate kinase (EC 2.7.4.16). Genes: thiL (MY1_1576, F9CUC7)
  thiamine phosphate + ATP = thiamine diphosphate + ADP [RHEA:15913]

Not placed at a step:
Member: sulfide-dependent adenosine diphosphate thiazole synthase (EC 2.4.2.59). Genes: thi4 (MY1_0672, F9CVY3)
  hydrogen sulfide + glycine + NAD(+) = ADP-5-ethyl-4-methylthiazole-2-carboxylate + nicotinamide + 3 H2O + H(+) [RHEA:55704]

Pathway: thiamine diphosphate biosynthesis (cofactor biosynthesis) in Nitrosarchaeum koreense MY1.
